Riboflavin/FAD biosynthesis in Fulvivirga lutea S481

Genome GCF_017068455.1 (Bacteroidota); 7 of 12 orthologous groups present.

- ribA, GTP cyclohydrolase II (COG0807; EC 3.5.4.25): JR347_RS15810 (WP_205721553.1, 405 aa)
  GTP + 4 H2O = 2,5-diamino-6-hydroxy-4-(5-phosphoribosylamino)-pyrimidine + formate + 2 phosphate + 3 H(+)
- RibD1, Diaminohydroxyphosphoribosylaminopyrimidine deaminase (COG0117; EC 3.5.4.26): JR347_RS04945 (WP_205722940.1, 334 aa), JR347_RS13010 (WP_205721031.1, 282 aa)
  2,5-diamino-6-hydroxy-4-(5-phosphoribosylamino)-pyrimidine + H2O + H(+) = 5-amino-6-(5-phospho-D-ribosylamino)uracil + NH4(+)
- RibD2, 5-amino-6-(5-phosphoribosylamino)uracil reductase (COG1985; EC 1.1.1.193): JR347_RS04945 (WP_205722940.1, 334 aa)
  5-amino-6-(5-phospho-D-ribitylamino)uracil + NADP(+) = 5-amino-6-(5-phospho-D-ribosylamino)uracil + NADPH + H(+)
- RibB, 3,4-dihydroxy-2-butanone 4-phosphate synthase (COG0108; EC 4.1.99.12): JR347_RS15810 (WP_205721553.1, 405 aa)
  D-ribulose 5-phosphate = (2S)-2-hydroxy-3-oxobutyl phosphate + formate + H(+)
- RibE, 6,7-dimethyl-8-ribityllumazine synthase (COG0054; EC 2.5.1.78): JR347_RS00090 (WP_205722033.1, 160 aa)
  (2S)-2-hydroxy-3-oxobutyl phosphate + 5-amino-6-(D-ribitylamino)uracil = 6,7-dimethyl-8-(1-D-ribityl)lumazine + phosphate + 2 H2O + H(+)
- RibC, Riboflavin synthase (COG0307; EC 2.5.1.9): JR347_RS15095 (WP_205721420.1, 194 aa)
  2 6,7-dimethyl-8-(1-D-ribityl)lumazine + H(+) = 5-amino-6-(D-ribitylamino)uracil + riboflavin
- RibF1, FAD synthase (COG0196; EC 2.7.7.2): JR347_RS14825 (WP_205721371.1, 311 aa)
  FMN + ATP + H(+) = FAD + diphosphate
Not found in this genome: gch3 (COG2429), ArfB (COG1402), RibCA (COG1731), RifK (COG1339), RibL (COG0615)
